Organism: Anoxybacillus pushchinoensis. Proteins placed by automatic annotation (unreviewed entries).

Sub-pathway: (S)-dihydroorotate from bicarbonate
Step 1 of 3: carbamoyl-phosphate synthase (glutamine-hydrolyzing) (EC 6.3.5.5); glutaminase (EC 3.5.1.2). Genes: carA (SAMN05216169_1001139, A0A1I0SGT8), carA (SAMN05216169_10127, A0A1I0T3Y1)
  hydrogencarbonate + L-glutamine + 2 ATP + H2O = carbamoyl phosphate + L-glutamate + 2 ADP + phosphate + 2 H(+) [RHEA:18633]
  L-glutamine + H2O = L-glutamate + NH4(+) [RHEA:15889]
Step 1 of 3: carbamoyl-phosphate synthase (glutamine-hydrolyzing) (EC 6.3.5.5); carbamoyl-phosphate synthase (ammonia) (EC 6.3.4.16). Genes: carB (SAMN05216169_1001138, A0A1I0SH00), carB (SAMN05216169_10128, A0A1I0T1Y9)
  hydrogencarbonate + L-glutamine + 2 ATP + H2O = carbamoyl phosphate + L-glutamate + 2 ADP + phosphate + 2 H(+) [RHEA:18633]
  hydrogencarbonate + NH4(+) + 2 ATP = carbamoyl phosphate + 2 ADP + phosphate + 2 H(+) [RHEA:18029]
Step 2 of 3: aspartate carbamoyltransferase (EC 2.1.3.2). Genes: pyrB (SAMN05216169_1001141, A0A1I0SH20)
  carbamoyl phosphate + L-aspartate = N-carbamoyl-L-aspartate + phosphate + H(+) [RHEA:20013]
Step 3 of 3: dihydroorotase (EC 3.5.2.3). Genes: pyrC (SAMN05216169_1001140, A0A1I0SGT5)
  (S)-dihydroorotate + H2O = N-carbamoyl-L-aspartate + H(+) [RHEA:24296]

Sub-pathway: orotate from (S)-dihydroorotate (NAD(+) route)
Step 1 of 1: dihydroorotate dehydrogenase (NAD(+)) (EC 1.3.1.14). Genes: pyrD (SAMN05216169_1001136, A0A1I0SGS4)
  (S)-dihydroorotate + NAD(+) = orotate + NADH + H(+) [RHEA:13513]
  (S)-dihydroorotate + A = orotate + AH2 [RHEA:18073]

Sub-pathway: UMP from orotate
Step 1 of 2: orotate phosphoribosyltransferase (EC 2.4.2.10). Genes: pyrE (SAMN05216169_1001134, A0A1I0SGR3)
  orotidine 5'-phosphate + diphosphate = orotate + 5-phospho-alpha-D-ribose 1-diphosphate [RHEA:10380]
Step 2 of 2: orotidine-5'-phosphate decarboxylase (EC 4.1.1.23). Genes: pyrF (SAMN05216169_1001135, A0A1I0SGY1)
  orotidine 5'-phosphate + H(+) = UMP + CO2 [RHEA:11596]

Not placed at a step:
Other members. Genes: pyrK (SAMN05216169_1001137, A0A1I0SGT2)

Pathway: UMP biosynthesis via de novo pathway (pyrimidine metabolism) in Anoxybacillus pushchinoensis.
